Glycine and Serine Metabolism in Actinomadura oligospora ATCC 43269
Subsystem of EMBL GEMs Actinomadura oligospora ATCC 43269, a genome-scale metabolic model of Actinomadura oligospora ATCC 43269. It holds 9 reactions and 15 genes.
The model file names no subsystems; reactions are grouped by the subsystem or pathway that their identifiers have in BiGG, VMH, KEGG or MetaCyc, so a group may be only a fragment of its pathway.

1. D-serine dehydrogenase
   NADP+ + D-Serine ⇌ 2-Aminomalonate semialdehyde + H+ + NADPH  (cytosol)
   Genes: WP_026414831.1

2. L-serine dehydrogenase, EC 1.1.1.276
   NADP+ + L-Serine ⇌ 2-Aminomalonate semialdehyde + H+ + NADPH  (cytosol)
   Genes: WP_026414831.1

3. Glycerate kinase, EC 2.7.1.31
   ATP + (R)-Glycerate → D-Glycerate 2-phosphate + ADP + H+  (cytosol)
   Genes: WP_084338418.1

4. Phosphoglycerate dehydrogenase, EC 1.1.1.95
   3-Phospho-D-glycerate + NAD+ → 3-Phosphohydroxypyruvate + H+ + NADH  (cytosol)
   Genes: WP_026413250.1 or WP_026414336.1 or WP_026414581.1 or WP_026414719.1

5. Phosphoserine transaminase, EC 2.6.1.52
   3-Phosphohydroxypyruvate + L-Glutamate → 2-Oxoglutarate + O-Phospho-L-serine  (cytosol)
   Genes: WP_026415108.1

6. Phosphoserine phosphatase (L-serine), EC 3.1.3.3
   H2O + O-Phospho-L-serine → Phosphate + L-Serine  (cytosol)
   Genes: WP_026414201.1 or WP_034484297.1

7. Glycine hydroxymethyltransferase, reversible, EC 2.1.2.1
   L-Serine + 5,6,7,8-Tetrahydrofolate ⇌ Glycine + H2O + 5,10-Methylenetetrahydrofolate  (cytosol)
   Genes: WP_026410849.1 or WP_026415953.1

8. Glycine C-acetyltransferase, EC 2.3.1.37
   Acetyl-CoA + Glycine ⇌ L-2-Amino-3-oxobutanoate + CoA  (cytosol)
   Genes: WP_034482799.1

9. L-serine deaminase, EC 4.3.1.19
   L-Serine → Ammonium + Pyruvate  (cytosol)
   Genes: WP_026414220.1 or WP_026414445.1 or WP_026415952.1

Genes: WP_026414831.1, WP_026410849.1, WP_026415953.1, WP_034482799.1, WP_084338418.1, WP_026413250.1, WP_026414336.1, WP_026414581.1, WP_026414719.1, WP_026415108.1, WP_026414201.1, WP_034484297.1, WP_026414220.1, WP_026414445.1, WP_026415952.1